Intracellular Signalling Through PGD2 receptor and Prostaglandin D2 (SMP0107997, PW109038)

Organism: Bos taurus
Category: Metabolite Pathway / Signaling
Propagated by homology from SMP0000343

Summary
PGD is the major prostanoid released from human mast cells upon immunological challenge. Prostaglandin D2 (PGD2) can trigger asthmatic responses by acting as a cell-derived mediator in mice. The PGD receptor activates G(s) proteins which lead to the activation of adenylyl cyclase which produces the secondary messenger cAMP. cAMP activates PKA (protein kinase A) which phosphorylates downstream effectors that lead to a specific cellular response.

Proteins
Prostaglandin D2 receptor (PTGDR, A5D7K8); cAMP-dependent protein kinase catalytic subunit beta (PRKACB, P24256)

Metabolites
Adenosine triphosphate; Prostaglandin D2; Pyrophosphate; cAMP

Reactions and transport
1. Unknown => Unknown (the change is not specified); in Cell Membrane
2. Transport: Prostaglandin D2 [Extracellular Space] => Prostaglandin D2 [Cytosol]; transporter: Prostaglandin D2 receptor (PTGDR)
3. Adenosine triphosphate => Pyrophosphate + cAMP; EC 4.6.1.1; in Cytosol
4. cAMP => cAMP-dependent protein kinase catalytic subunit beta (PRKACB) + cAMP; enzyme: cAMP-dependent protein kinase catalytic subunit beta (PRKACB); EC 2.7.11.11; in Cytosol

Regulation
Activation (+): Vasodilation; cAMP [Cytosol]
Activation (+): Asthmatic Response; cAMP [Cytosol]

Linked pathways
Vasodilation; Asthmatic Response

References
PMID 8557110, PMID 3080331, PMID 3081893, PMID 3015900, PMID 3023347, PMID 2002051, PMID 9521123, PMID 3083416, PMID 2414128, PMID 12486123, PMID 7493986